# Mismatch repair - Pediococcus siamensis
KEGG pathway psis03430
Organism: Pediococcus siamensis (Prokaryotes > Bacteria > Bacilli > Pediococcus)
Projected from a reference pathway through KEGG orthologs, so not all of it need apply to this organism.
Only part of this genome's gene assignments is listed here.
Class: Genetic Information Processing > Replication and repair

DNA mismatch repair (MMR) is a highly conserved biological pathway that plays a key role in maintaining genomic stability. MMR corrects DNA mismatches generated during DNA replication, thereby preventing mutations from becoming permanent in dividing cells. MMR also suppresses homologous recombination and was recently shown to play a role in DNA damage signaling. Defects in MMR are associated with genome-wide instability, predisposition to certain types of cancer including HNPCC, resistance to certain chemotherapeutic agents, and abnormalities in meiosis and sterility in mammalian systems. The Escherichia coli MMR pathway has been extensively studied and is well characterized. In E. coli, the mismatch-activated MutS-MutL-ATP complex licenses MutH to incise the nearest unmethylated GATC sequence. UvrD and an exonuclease generate a gap. This gap is filled by pol III and DNA ligase. The GATC sites are then methylated by Dam. Several human MMR proteins have been identified based on their homology to E. coli MMR proteins. These include human homologs of MutS and MutL. Although E. coli MutS and MutL proteins are homodimers, human MutS and MutL homologs are heterodimers. The role of hemimethylated dGATC sites as a signal for strand discrimination is not conserved from E. coli to human. Human MMR is presumed to be nick-directed in vivo, and is thought to discriminate daughter and template strands using a strand-specific nick.

Genes:
ligA (ACLJJ6_08555): DNA ligase (NAD+) [K01972; EC 6.5.1.2]
dnaE (ACLJJ6_04605): DNA polymerase III subunit alpha [K02337; EC 2.7.7.7]
dnaN (ACLJJ6_10105): DNA polymerase III subunit beta [K02338; EC 2.7.7.7]
holB (ACLJJ6_07490): DNA polymerase III subunit delta' [K02341; EC 2.7.7.7]
dnaX (ACLJJ6_07515): DNA polymerase III subunit gamma/tau [K02343; EC 2.7.7.7]
ssb (ACLJJ6_10140): single-strand DNA-binding protein [K03111]
mutS (ACLJJ6_03275): DNA mismatch repair protein MutS [K03555]
mutL (ACLJJ6_03280): DNA mismatch repair protein MutL [K03572]
xseA (ACLJJ6_05500): exodeoxyribonuclease VII large subunit [K03601; EC 3.1.11.6]
recJ (ACLJJ6_04065): single-stranded-DNA-specific exonuclease [K07462; EC 3.1.-.-]
